Glycerophospholipid metabolism - Parapusillimonas sp. JC17
KEGG pathway pajc00564
Organism: Parapusillimonas sp. JC17 (Prokaryotes > Bacteria > Betaproteobacteria > Parapusillimonas)
Genes are placed on KEGG's reference pathway by orthology. The organism may not use every step.
Only part of this genome's gene assignments is listed here.
Class: Metabolism > Lipid metabolism

Reactions
  CDP-diacylglycerol => Phosphatidylglycerophosphate. CDP-diacylglycerol + sn-Glycerol 3-phosphate <=> CMP + Phosphatidylglycerophosphate (R01801, EC 2.7.8.5). Catalysed by CDP-diacylglycerol---glycerol-3-phosphate 3-phosphatidyltransferase: pgsA (ACSBPU_12470).
